Pathway: Glycine, serine and threonine metabolism - Halioglobus sp. Uisw_031
KEGG pathway haui00260
Organism: Halioglobus sp. Uisw_031 (Prokaryotes > Bacteria > other Gammaproteobacteria > Halioglobus)
Genes are placed on KEGG's reference pathway by orthology. The organism may not use every step.
Only part of this genome's gene assignments is listed here.
Class: Metabolism > Amino acid metabolism

[Glycine cleavage system (module M00621, partly present)]
1) Glycine + Lipoylprotein => [Protein]-S8-aminomethyldihydrolipoyllysine + CO2. Reaction R03425.
2) [Protein]-S8-aminomethyldihydrolipoyllysine + Tetrahydrofolate <=> Dihydrolipoylprotein + 5,10-Methylenetetrahydrofolate + Ammonia (R04125, EC 2.1.2.10). Catalysed by glycine cleavage system T protein (aminomethyltransferase): gcvT (ABXT62_00985).
3) Dihydrolipoylprotein => Lipoylprotein. Dihydrolipoylprotein + NAD+ <=> Lipoylprotein + NADH + H+ (R03815, EC 1.8.1.4). Catalysed by dihydrolipoyl dehydrogenase: lpdA (ABXT62_08830).
4) From the substrate of step 2: Glycine + Tetrahydrofolate => Ammonia + 5,10-Methylenetetrahydrofolate. Glycine + Tetrahydrofolate + NAD+ <=> 5,10-Methylenetetrahydrofolate + Ammonia + CO2 + NADH + H+ (R01221, EC 1.4.1.27). Catalysed by dihydrolipoyl dehydrogenase: lpdA; glycine cleavage system T protein (aminomethyltransferase): gcvT.

[Further reactions]
- L-Serine => Pyruvate. L-Serine <=> Pyruvate + Ammonia (R00220, EC 4.3.1.19). Catalysed by threonine dehydratase: ilvA (ABXT62_16235).
- L-Threonine => 2-Oxobutanoate. L-Threonine <=> 2-Oxobutanoate + Ammonia (R00996, EC 4.3.1.19). Catalysed by threonine dehydratase: ilvA.
